Sulfur relay system - Natrarchaeobaculum sulfurireducens AArc-Mg
KEGG pathway nag04122
Organism: Natrarchaeobaculum sulfurireducens AArc-Mg (Prokaryotes > Archaea > Methanobacteriota > Natrarchaeobaculum)
Derived from the reference map by orthology, which does not show that the pathway is active here.
Class: Genetic Information Processing > Folding, sorting and degradation

Interactions and regulation (reference wiring, genes placed by orthology):
* AArcMg_1996 [moaD]/AArcMg_0727 [moaD]/AArcMg_3191 [moaD] activates AArcMg_0392 [MOCS2B].

Genes:
* AArcMg_2915: Thiosulfate sulfurtransferase, rhodanese [K01011; EC 2.8.1.1, 2.8.1.2]
* AArcMg_2717: Thiosulfate sulfurtransferase, rhodanese [K01011; EC 2.8.1.1, 2.8.1.2]
* AArcMg_2663: Thiosulfate sulfurtransferase, rhodanese [K01011; EC 2.8.1.1, 2.8.1.2]
* AArcMg_2668: Molybdopterin biosynthesis protein MoeB [K04085; EC 2.8.1.-]
* AArcMg_0392: Molybdopterin-guanine dinucleotide biosynthesisprotein MobB [K03635; EC 2.8.1.12]
* AArcMg_2073: Molybdenum cofactor biosynthesis protein MoaA [K03639; EC 4.1.99.22]
* AArcMg_1996: hypothetical protein [K03636]
* AArcMg_0727: Molybdenum cofactor biosynthesis protein MoaD [K03636]
* AArcMg_3191: Molybdenum cofactor biosynthesis protein MoaD [K03636]
* AArcMg_2190: Molybdenum cofactor biosynthesis protein MoaC [K03637; EC 4.6.1.17]
* AArcMg_0130: Molybdenum cofactor biosynthesis protein MoaB [K03638; EC 2.7.7.75]
* AArcMg_0633: Molybdenum cofactor biosynthesis protein MoaB [K03638; EC 2.7.7.75]
* AArcMg_1692: tRNA S(4)U 4-thiouridine synthase (former ThiI) [K03151; EC 2.8.1.4]
* AArcMg_3576: Ubiquitin-like small archaeal modifier protein SAMP2 [K03154]
